# Methane metabolism - Pseudomonas zeae
KEGG pathway pze00680
Organism: Pseudomonas zeae (Prokaryotes > Bacteria > other Gammaproteobacteria > Pseudomonas)
Projected from a reference pathway through KEGG orthologs, so not all of it need apply to this organism.
Class: Metabolism > Energy metabolism

Methane is metabolized principally by methanotrophs and methanogens in the global carbon cycle. Methanotrophs consume methane as the only source of carbon, while methanogens produce methane as a metabolic byproduct. Methylotrophs, which are microorganisms that can obtain energy for growth by oxidizing one-carbon compounds, such as methanol and methane, are situated between methanotrophs and methanogens. Methanogens can obtain energy for growth by converting a limited number of substrates to methane under anaerobic conditions. Three types of methanogenic pathways are known: CO2 to methane, methanol to methane, and acetate to methane. Methanogens use 2-mercaptoethanesulfonate (CoM; coenzyme M) as the terminal methyl carrier in methanogenesis and have four enzymes for CoM biosynthesis. Coenzyme B-Coenzyme M heterodisulfide reductase (Hdr), requiring for the final reaction steps of methanogenic pathway, is divided into two types: cytoplasmic HdrABC in most methanogens and membrane-bound HdrED in Methanosarcina species. In methanotrophs and methyltrophs methane is oxidized to form formaldehyde, which is at the diverging point for further oxidation to CO2 for energy source and assimilation for biosynthesis. There are three pathways that convert formaldehyde to C2 or C3 compounds: serine pathway, ribulose monophosphate pathway, and xylulose monophosphate pathway. The first two pathways are found in prokaryotes and the third is found in yeast. As a special case of methylotrophs, various amines can be used as carbon sources in trimethylamine metabolism.

## Serine biosynthesis, glycerate-3P => serine (module M00020, complete in this genome)
1) 3-Phospho-D-glycerate => 3-Phosphonooxypyruvate. 3-Phospho-D-glycerate + NAD+ <=> 3-Phosphonooxypyruvate + NADH + H+ (R01513, EC 1.1.1.95). Catalysed by D-3-phosphoglycerate dehydrogenase / 2-oxoglutarate reductase: serA (HU754_028715).
2) 3-Phosphonooxypyruvate => O-Phospho-L-serine. O-Phospho-L-serine + 2-Oxoglutarate <=> 3-Phosphonooxypyruvate + L-Glutamate (R04173, EC 2.6.1.52). Catalysed by phosphoserine aminotransferase: serC (HU754_021555).
3) O-Phospho-L-serine => L-Serine. O-Phospho-L-serine + H2O <=> L-Serine + Orthophosphate (R00582, EC 3.1.3.3). Catalysed by phosphoserine phosphatase: serB (HU754_003625); phosphoserine / homoserine phosphotransferase: thrH (HU754_010375).

## Formaldehyde assimilation, serine pathway (module M00346, partly present)
1) Glycine => L-Serine. 5,10-Methylenetetrahydrofolate + Glycine + H2O <=> Tetrahydrofolate + L-Serine (R00945, EC 2.1.2.1). Catalysed by glycine hydroxymethyltransferase: HU754_009005, HU754_025905, HU754_027850.
2) L-Serine => Hydroxypyruvate. Reaction R00588. No gene is listed for this step.
3) Hydroxypyruvate => D-Glycerate. D-Glycerate + NAD+ <=> Hydroxypyruvate + NADH + H+ (R01388, EC 1.1.1.29). Catalysed by glycerate dehydrogenase: HU754_024965.
4) D-Glycerate => 2-Phospho-D-glycerate. D-Glycerate + ATP <=> 2-Phospho-D-glycerate + ADP (R08572, EC 2.7.1.165). Catalysed by glycerate 2-kinase: HU754_009520.
5) 2-Phospho-D-glycerate <=> Phosphoenolpyruvate. 2-Phospho-D-glycerate <=> Phosphoenolpyruvate + H2O (R00658, EC 4.2.1.11). Catalysed by enolase 1/2/3: eno (HU754_007130).
6) Phosphoenolpyruvate => Oxaloacetate. Orthophosphate + Oxaloacetate <=> H2O + Phosphoenolpyruvate + CO2 (R00345, EC 4.1.1.31). Catalysed by phosphoenolpyruvate carboxylase: ppc (HU754_006880).
7) Oxaloacetate => (S)-Malate. Reaction R00342. No gene is listed for this step.
8) (S)-Malate => L-Malyl-CoA. Reaction R01256. No gene is listed for this step.
9) L-Malyl-CoA => Glyoxylate. Reaction R00473. No gene is listed for this step.
10) Glyoxylate => Glycine. Reaction R00588. No gene is listed for this step.

## Formaldehyde assimilation, xylulose monophosphate pathway (module M00344, partly present)
1) Formaldehyde => Glycerone. Reaction R01440. No gene is listed for this step.
2) Glycerone => Glycerone phosphate. Reaction R01011. No gene is listed for this step.
3) Glycerone phosphate <=> D-Fructose 1,6-bisphosphate. D-Fructose 1,6-bisphosphate <=> Glycerone phosphate + D-Glyceraldehyde 3-phosphate (R01068, EC 4.1.2.13). Catalysed by fructose-bisphosphate aldolase, class II: fba (HU754_028105).
4) D-Fructose 1,6-bisphosphate => D-Fructose 6-phosphate. D-Fructose 1,6-bisphosphate + H2O <=> D-Fructose 6-phosphate + Orthophosphate (R00762, EC 3.1.3.11). Catalysed by fructose-1,6-bisphosphatase I: HU754_002875.

## Further reactions
* Acetyl phosphate <=> Acetyl-CoA. Acetyl-CoA + Orthophosphate <=> CoA + Acetyl phosphate (R00230, EC 2.3.1.8). Catalysed by phosphate acetyltransferase: pta (HU754_005855).
* Acetate <=> Acetyl-CoA. ATP + Acetate + CoA <=> AMP + Diphosphate + Acetyl-CoA (R00235, EC 6.2.1.1). Catalysed by acetyl-CoA synthetase: HU754_015450, acs (HU754_022675), acs (HU754_025560).
* L-Serine => 5,10-Methylenetetrahydromethanopterin. L-Serine + 5,6,7,8-Tetrahydromethanopterin <=> 5,10-Methylenetetrahydromethanopterin + Glycine + H2O (R09099, EC 2.1.2.1). Catalysed by glycine hydroxymethyltransferase: HU754_009005, HU754_025905, HU754_027850.
* 2-Phospho-D-glycerate <=> 3-Phospho-D-glycerate (R01518, EC 5.4.2.12). Catalysed by 2,3-bisphosphoglycerate-independent phosphoglycerate mutase: gpmI (HU754_002780).
* Formate => CO2. Formate + NAD+ <=> H+ + CO2 + NADH (R00519, EC 1.17.1.9). Catalysed by formate dehydrogenase major subunit: fdnG (HU754_014110); formate dehydrogenase iron-sulfur subunit: fdxH (HU754_014115); formate dehydrogenase subunit gamma: HU754_014120.
* Pyruvate => Phosphoenolpyruvate. ATP + Pyruvate + H2O <=> AMP + Phosphoenolpyruvate + Orthophosphate (R00199, EC 2.7.9.2). Catalysed by pyruvate, water dikinase: ppsA (HU754_010455).
* Formaldehyde => Formate. Formaldehyde + NAD+ + H2O <=> Formate + NADH + H+ (R00604, EC 1.2.1.46). Catalysed by glutathione-independent formaldehyde dehydrogenase: fdhA (HU754_027820).
* S-(Hydroxymethyl)glutathione => S-Formylglutathione. S-(Hydroxymethyl)glutathione + NAD+ <=> S-Formylglutathione + NADH + H+ (R06983, EC 1.1.1.284). Catalysed by S-(hydroxymethyl)glutathione dehydrogenase / alcohol dehydrogenase: HU754_007150.
* S-Formylglutathione => Formate. S-Formylglutathione + H2O <=> Formate + Glutathione (R00527, EC 3.1.2.12). Catalysed by S-formylglutathione hydrolase: fghA (HU754_007155).
* 5,6,7,8-Tetrahydromethanopterin + Formaldehyde => 5,10-Methylenetetrahydromethanopterin. 5,6,7,8-Tetrahydromethanopterin + Formaldehyde <=> 5,10-Methylenetetrahydromethanopterin + H2O (R08058, EC 4.2.1.147). Catalysed by 5,6,7,8-tetrahydromethanopterin hydro-lyase: fae (HU754_017895).

## Modules complete in this genome
* Serine biosynthesis, glycerate-3P => serine (M00020)
